1-deoxy-D-xylulose 5-phosphate biosynthesis in Dubosiella newyorkensis

Class: Metabolic intermediate biosynthesis. Proteins placed by automatic annotation (unreviewed entries).

Sub-pathway: 1-deoxy-D-xylulose 5-phosphate from D-glyceraldehyde 3-phosphate and pyruvate
Step 1 of 1: 1-deoxy-D-xylulose-5-phosphate synthase (EC 2.2.1.7). Genes: dxs (BO225_04725, A0A1U7NNH6)
  D-glyceraldehyde 3-phosphate + pyruvate + H(+) = 1-deoxy-D-xylulose 5-phosphate + CO2 [RHEA:12605]
